MapMan bin: RNA biosynthesis > transcriptional regulation > AP2/ERF  transcription factor superfamily > transcription factor (ERF)
Species: Setaria viridis
Database: MapMan bin assignment (PLAZA 5.0)
Identifier: 15.5.7.1
Parent bin: RNA biosynthesis > transcriptional regulation > AP2/ERF  transcription factor superfamily

Genes assigned to this bin (67):
- LOC117833338 (uncharacterized LOC117833338)
- LOC117835265 (uncharacterized LOC117835265)
- LOC117836748 (uncharacterized LOC117836748)
- LOC117836929 (uncharacterized LOC117836929)
- LOC117838288 (ethylene-responsive transcription factor 1B)
- LOC117838799 (uncharacterized LOC117838799)
- LOC117839274 (ethylene-responsive transcription factor ERF073)
- LOC117840580 (ethylene-responsive transcription factor 1)
- LOC117840708 (ethylene-responsive transcription factor ERF098)
- LOC117840982 (uncharacterized LOC117840982)
- LOC117841000 (ethylene-responsive transcription factor ERF098)
- LOC117841710 (ethylene-responsive transcription factor 2)
- LOC117842051 (ethylene-responsive transcription factor ERF096)
- LOC117842145 (uncharacterized LOC117842145)
- LOC117842331 (ethylene-responsive transcription factor ERF118)
- LOC117842931 (ethylene-responsive transcription factor 15)
- LOC117843252 (ethylene-responsive transcription factor ERN1)
- LOC117843648 (ethylene-responsive transcription factor WIN1)
- LOC117843980 (ethylene-responsive transcription factor 6)
- LOC117844018 (uncharacterized LOC117844018)
- LOC117844644 (ethylene-responsive transcription factor 1)
- LOC117844919 (ethylene-responsive transcription factor 1)
- LOC117844953 (ethylene-responsive transcription factor 1)
- LOC117845276 (uncharacterized LOC117845276)
- LOC117845409 (ethylene-responsive transcription factor ERF109)
- LOC117845533 (ethylene-responsive transcription factor RAP2-3)
- LOC117845689 (ethylene-responsive transcription factor FZP)
- LOC117846047 (ethylene-responsive transcription factor ERF119)
- LOC117846907 (uncharacterized LOC117846907)
- LOC117846952 (uncharacterized LOC117846952)
- LOC117847202 (uncharacterized LOC117847202)
- LOC117848219 (uncharacterized LOC117848219)
- LOC117848618 (ethylene-responsive transcription factor ERF003)
- LOC117849604 (uncharacterized LOC117849604)
- LOC117849938 (ethylene-responsive transcription factor 7)
- LOC117850528 (ethylene-responsive transcription factor ERF091)
- LOC117851553 (ethylene-responsive transcription factor WIN1)
- LOC117852020 (protein PPLZ02)
- LOC117853147 (ethylene-responsive transcription factor 1)
- LOC117853350 (ethylene-responsive transcription factor CRF6)
- LOC117854600 (ethylene-responsive transcription factor 4)
- LOC117854882 (ethylene-responsive transcription factor CRF6)
- LOC117854941 (uncharacterized LOC117854941)
- LOC117855113 (uncharacterized LOC117855113)
- LOC117855140 (uncharacterized LOC117855140)
- LOC117855169 (uncharacterized LOC117855169)
- LOC117855428 (ethylene-responsive transcription factor ERF071)
- LOC117857795 (uncharacterized LOC117857795)
- LOC117857838 (ethylene-responsive transcription factor 3)
- LOC117857876 (uncharacterized LOC117857876)
- LOC117859663 (ethylene-responsive transcription factor 14)
- LOC117860020 (uncharacterized LOC117860020)
- LOC117860300 (uncharacterized LOC117860300)
- LOC117861894 (ethylene-responsive transcription factor RAP2-2)
- LOC117863259 (uncharacterized LOC117863259)
- LOC117863331 (ethylene-responsive transcription factor 4)
- LOC117864579 (ethylene-responsive transcription factor ERF095)
- LOC117864601 (ethylene-responsive transcription factor ESR2)
- LOC117864796 (ethylene-responsive transcription factor 2)
- LOC117865251 (uncharacterized LOC117865251)
- LOC117865499 (uncharacterized LOC117865499)
- LOC117865541 (ethylene-responsive transcription factor 6)
- LOC117865774 (ethylene-responsive transcription factor 6)
- LOC117866279 (uncharacterized LOC117866279)
- Sevir.2G290500
- Sevir.2G290900
- Sevir.8G133300
